Organism: Tripterygium wilfordii
Source: MapMan bin assignment (PLAZA 5.0)

Genes assigned to this bin (1):
- TWI59G1440

MapMan bin: Protein translocation > nucleus > nucleocytoplasmic transport > nuclear pore complex (NPC) > outer ring > scaffold nucleoporin (NUP107)
Identifier: 23.5.1.1.1.2
Parent bin: Protein translocation > nucleus > nucleocytoplasmic transport > nuclear pore complex (NPC) > outer ring
